Glycolysis in Chelatococcus sambhunathii DSM 18167
Subsystem of EMBL GEMs Chelatococcus sambhunathii DSM 18167, a genome-scale metabolic model of Chelatococcus sambhunathii DSM 18167. It holds 3 reactions and 2 genes.
The model file names no subsystems; reactions are grouped by the subsystem or pathway that their identifiers have in BiGG, VMH, KEGG or MetaCyc, so a group may be only a fragment of its pathway.

1. Dehydrogluconokinase (2DHGLCK), EC 2.7.1.13
   ATP + 2 H+ + 2-Dehydro-D-gluconate => ADP + 6-Phospho-2-dehydro-D-gluconate  (cytosol)
   Genes: WP_055459076.1

2. Phosphogluconate 2 dehydrogenase (PGLCNDH), EC 1.1.1.43
   NADPH + 6-Phospho-2-dehydro-D-gluconate <=> 6-Phospho-D-gluconate + 2 H+ + NADP+  (cytosol)
   Genes: WP_055457937.1

3. GADktpp, EC 1.1.99.3
   FAD [cytosol] + D-Gluconate [periplasm] <=> FADH2 [cytosol] + 2-Dehydro-D-gluconate [periplasm]